Organism: Nostoc flagelliforme CCNUN1. Proteins placed by automatic annotation (unreviewed entries).

Other members. Genes: COO91_02129 (A0A2K8SL66), COO91_02127 (A0A2K8SL77)

Pathway: poly-(R)-3-hydroxybutanoate biosynthesis (biopolymer metabolism) in Nostoc flagelliforme CCNUN1.
